Ribosome - Carboxydothermus hydrogenoformans
KEGG pathway chy03010
Organism: Carboxydothermus hydrogenoformans (Prokaryotes > Bacteria > Clostridia > Carboxydothermus)
Derived from the reference map by orthology, which does not show that the pathway is active here.
Class: Genetic Information Processing > Translation

## Genes
  rrsA (CHY_Ch16SA): 16S ribosomal RNA [K01977]
  rrsB (CHY_Ch16SB): 16S ribosomal RNA [K01977]
  rrsC (CHY_Ch16SC): 16S ribosomal RNA [K01977]
  rrsD (CHY_Ch16SD): 16S ribosomal RNA [K01977]
  rrlA (CHY_Ch23SA): 23S ribosomal RNA [K01980]
  rrlB (CHY_Ch23SB): 23S ribosomal RNA [K01980]
  rrlC (CHY_Ch23SC): 23S ribosomal RNA [K01980]
  rrlD (CHY_Ch23SD): 23S ribosomal RNA [K01980]
  rrfA (CHY_Ch5SA): 5S ribosomal RNA [K01985]
  rrfB (CHY_Ch5SB): 5S ribosomal RNA [K01985]
  rrfC (CHY_Ch5SC): 5S ribosomal RNA [K01985]
  rrfD (CHY_Ch5SD): 5S ribosomal RNA [K01985]
  CHY_1925: hydroxymethylbutenyl pyrophosphate reductase/ribosomal protein S1 [K02945]
  rpsB (CHY_1787): ribosomal protein S2 [K02967]
  rpsC (CHY_2303): ribosomal protein S3 [K02982]
  rpsD (CHY_2282): ribosomal protein S4 [K02986]
  rpsE (CHY_2292): ribosomal protein S5 [K02988]
  rpsF (CHY_0035): ribosomal protein S6 [K02990]
  rpsG (CHY_2314): ribosomal protein S7 [K02992]
  rpsH (CHY_2295): ribosomal protein S8 [K02994]
  rpsI (CHY_2273): ribosomal protein S9 [K02996]
  rpsJ (CHY_2310): ribosomal protein S10 [K02946]
  rpsK (CHY_2283): ribosomal protein S11 [K02948]
  rpsL (CHY_2315): ribosomal protein S12 [K02950]
  rpsM (CHY_2284): ribosomal protein S13 [K02952]
  rpsN (CHY_2296): ribosomal protein S14 [K02954]
  rpsO (CHY_1760): ribosomal protein S15 [K02956]
  rpsP (CHY_1433): ribosomal protein S16 [K02959]
  rpsQ (CHY_2300): ribosomal protein S17 [K02961]
  rpsR (CHY_0037): ribosomal protein S18 [K02963]
  rpsS (CHY_2305): ribosomal protein S19 [K02965]
  rpsT (CHY_0406): ribosomal protein S20 [K02968]
  rpsU (CHY_0421): ribosomal protein S21 [K02970]
  rplA (CHY_2322): ribosomal protein L1 [K02863]
  rplB (CHY_2306): ribosomal protein L2 [K02886]
  rplC (CHY_2309): ribosomal protein L3 [K02906]
  rplD (CHY_2308): ribosomal protein L4 [K02926]
  rplE (CHY_2297): ribosomal protein L5 [K02931]
  rplF (CHY_2294): ribosomal protein L6 [K02933]
  CHY_2316: ribosomal protein L7ae family protein [K07590]
  rplI (CHY_0039): ribosomal protein L9 [K02939]
  rplJ (CHY_2321): ribosomal protein L10 [K02864]
  rplK (CHY_2323): ribosomal protein L11 [K02867]
  rplL (CHY_2320): ribosomal protein L7/L12 [K02935]
  rplM (CHY_2274): ribosomal protein L13 [K02871]
  rplN (CHY_2299): ribosomal protein L14 [K02874]
  rplO (CHY_2290): ribosomal protein L15 [K02876]
  rplP (CHY_2302): ribosomal protein L16 [K02878]
  rplQ (CHY_2280): ribosomal protein L17 [K02879]
  rplR (CHY_2293): ribosomal protein L18 [K02881]
  rplS (CHY_1428): ribosomal protein L19 [K02884]
  rplT (CHY_1576): ribosomal protein L20 [K02887]
  rplU (CHY_0367): ribosomal protein L21 [K02888]
  rplV (CHY_2304): ribosomal protein L22 [K02890]
  rplW (CHY_2307): ribosomal protein L23 [K02892]
  rplX (CHY_2298): ribosomal protein L24 [K02895]
  rplY (CHY_0195): ribosomal protein L25 [K02897]
  rpmA (CHY_0368): ribosomal protein L27 [K02899]
  CHY_1469: ribosomal protein L28 [K02902]
  rpmC (CHY_2301): ribosomal protein L29 [K02904]
  rpmD (CHY_2291): ribosomal protein L30 [K02907]
  rpmE (CHY_2565): ribosomal protein L31 [K02909]
  rpmF (CHY_1453): ribosomal protein L32 [K02911]
  rpmG (CHY_2326): ribosomal protein L33 [K02913]
  rpmH (CHY_0001): ribosomal protein L34 [K02914]
  rpmI (CHY_1577): ribosomal protein L35 [K02916]
  rpmJ (CHY_2285): ribosomal protein L36 [K02919]
